Organism: Streptococcus canis. Proteins placed by automatic annotation (unreviewed entries).

Sub-pathway: AMP from IMP
Step 1 of 2: adenylosuccinate synthase (EC 6.3.4.4). Genes: purA (FMV2238Y02_00190, A0A3P5XZ66)
  IMP + L-aspartate + GTP = N(6)-(1,2-dicarboxyethyl)-AMP + GDP + phosphate + 2 H(+) [RHEA:15753]
Step 2 of 2: adenylosuccinate lyase (EC 4.3.2.2). Genes: purB (FMV2238Y02_11910, A0A2D4DQF3)
  N(6)-(1,2-dicarboxyethyl)-AMP = fumarate + AMP [RHEA:16853]
  (2S)-2-[5-amino-1-(5-phospho-beta-D-ribosyl)imidazole-4-carboxamido]succinate = 5-amino-1-(5-phospho-beta-D-ribosyl)imidazole-4-carboxamide + fumarate [RHEA:23920]

Pathway: AMP biosynthesis via de novo pathway (purine metabolism) in Streptococcus canis.
